1926283.3 (emmamglass/ProbioticsAndWomensHealth): Terpenoid backbone biosynthesis
Organism: Lachnoclostridium edouardi
12 reactions and 12 genes.
The model file names no subsystems; reactions are grouped by the subsystem or pathway that their identifiers have in BiGG, VMH, KEGG or MetaCyc, so a group may be only a fragment of its pathway.
The model names genes by KEGG entries, such as cbol:CGC65_07095. These are probably homologs, not this organism's own genes.

- 2-C-methyl-D-erythritol2-4-cyclodiphosphate + CMP → 2-phospho-4--cytidine5-diphospho-2-C-methyl-D-erythritol in the cytosol. 2-C-methyl-D-erythritol 2,4-cyclodiphosphate synthase (EC 4.6.1.12), encoded by cbol:CGC65_07095.
- 4--cytidine5-diphospho-2-C-methyl-D-erythritol + ATP ⇌ ADP + H+ + 2-phospho-4--cytidine5-diphospho-2-C-methyl-D-erythritol in the cytosol. Cdp-Me Kinase (EC 2.7.1.148), encoded by csh:Closa_0519.
- 2-C-methyl-D-erythritol4-phosphate + NADP ⇌ 1-deoxy-D-xylulose5-phosphate + NADPH + H+ in the cytosol. 1-Deoxy-D-xylulose-5-phosphate isomeroreductase (EC 1.1.1.267), encoded by cso:CLS_24370 or lacy:A4V08_01940.
- 2 H+ + 2-C-methyl-D-erythritol2-4-cyclodiphosphate + 2 Reducedferredoxin ⇌ H2O + 1-Hydroxy-2-methyl-2-butenyl 4-diphosphate + 2 Oxidizedferredoxin in the cytosol. (E)-4-hydroxy-3-methylbut-2-en-1-yl-diphosphate:oxidized ferredoxin (EC 1.17.7.1), encoded by cbol:CGC65_16145.
- 1-Hydroxy-2-methyl-2-butenyl 4-diphosphate + NADH + H+ → H2O + NAD + DMAPP in the cytosol. (E)-4-hydroxy-3-methylbut-2-en-1-yl diphosphate reductase (EC 1.17.1.2), encoded by piv:NCTC13079_00754 or sth:STH1670.
- DMAPP + Isopentenyldiphosphate → PPi + H+ + Geranyldiphosphate in the cytosol. (2E,6E)-farnesyl diphosphate synthetase (EC 2.5.1.1), encoded by bprm:CL3_29780.
- Isopentenyldiphosphate + Geranyldiphosphate → Farnesyldiphosphate + PPi + H+ in the cytosol. (2E,6E)-farnesyl diphosphate synthase (EC 2.5.1.10), encoded by bprm:CL3_29780.
- Isopentenyldiphosphate + Farnesyldiphosphate → Geranylgeranyl diphosphate + PPi + H+ in the cytosol. Trans,Trans-Farnesyl-Diphosphate:Isopentenyl-Diphosphate Farnesyltranstransferase (EC 2.5.1.29), encoded by bprm:CL3_29780.
- 4 Isopentenyldiphosphate + Farnesyldiphosphate → all-trans-Heptaprenyl diphosphate + 4 PPi + 4 H+ in the cytosol. Heppp Synthase (EC 2.5.1.30), encoded by sth:STH903 or cso:CLS_19070.
- Isopentenyldiphosphate ⇌ DMAPP in the cytosol. Isopentenylpyrophosphate Isomerase (EC 5.3.3.2), encoded by piv:NCTC13079_01562.
- NADPH + H+ + 1-Hydroxy-2-methyl-2-butenyl 4-diphosphate → H2O + NADP + Isopentenyldiphosphate in the cytosol. (E)-4-hydroxy-3-methylbut-2-en-1-yl diphosphate reductase (EC 1.17.1.2), encoded by piv:NCTC13079_00754 or sth:STH1670.
- trans,trans,cis-Geranylgeranyl diphosphate + 7 Isopentenyldiphosphate → Bactoprenyl diphosphate + 7 PPi + 7 H+ in the cytosol. Di-Trans,Poly-Cis-Decaprenyl-Diphosphate:Isopentenyl-Diphosphate (EC 2.5.1.31), encoded by csh:Closa_1856.

Genes: bprm:CL3_29780, cbol:CGC65_07095, csh:Closa_1856, csh:Closa_0519, cso:CLS_24370, lacy:A4V08_01940, piv:NCTC13079_00754, sth:STH1670, sth:STH903, cso:CLS_19070, piv:NCTC13079_01562, cbol:CGC65_16145